Target: Cracdl
Organism: Mus musculus (translated from human by orthology)
Identifier: E0CXB3

Regulation collected from pathway and interaction resources:
- Ar (Androgen receptor) regulates transcription of Cracdl [HTRIdb; PMID 20610535]